DTTP biosynthesis in Natrialba chahannaoensis JCM 10990

Class: Pyrimidine metabolism. Proteins placed by automatic annotation (unreviewed entries).

Member: thymidylate synthase (EC 2.1.1.45). Genes: thyA (C482_16823, M0A9W3)
  dUMP + (6R)-5,10-methylene-5,6,7,8-tetrahydrofolate = 7,8-dihydrofolate + dTMP [RHEA:12104]
